Pyrimidine metabolism in Hydrogenoanaerobacterium saccharovorans CGMCC 1 5070
Subsystem of EMBL GEMs Hydrogenoanaerobacterium saccharovorans CGMCC 1 5070, a genome-scale metabolic model of Hydrogenoanaerobacterium saccharovorans CGMCC 1 5070. It holds 4 reactions and 3 genes.
The model file names no subsystems; reactions are grouped by the subsystem or pathway that their identifiers have in BiGG, VMH, KEGG or MetaCyc, so a group may be only a fragment of its pathway.

1. DCMP deaminase (DCMPDA), EC 3.5.4.12
   DCMP + H+ + H2O <-> DUMP + Ammonium  (cytosol)
   Genes: WP_092755574.1

2. Pyrimidine-nucleoside phosphorylase (cytosine) (PYNP1), EC 2.4.2.2
   Cytosine + Alpha-D-Ribose 1-phosphate -> Cytidine + Phosphate  (cytosol)
   Genes: WP_092753511.1

3. ITP:cytidine 5'-phosphotransferase (ITCY), EC 2.7.1.48
   Cytidine + ITP -> CMP + H+ + IDP  (cytosol)
   Genes: WP_092754808.1

4. Uridine kinase (ITP:Uridine) (URIK3), EC 2.7.1.48
   ITP + Uridine -> H+ + IDP + UMP  (cytosol)
   Genes: WP_092754808.1